XMP biosynthesis via salvage pathway in [Clostridium] clostridioforme 90A6

Class: Purine metabolism. Proteins placed by automatic annotation (unreviewed entries).

Sub-pathway: XMP from xanthine
Step 1 of 1: xanthine phosphoribosyltransferase (EC 2.4.2.22). Genes: xpt (HMPREF1083_03165, R0CX69)
  XMP + diphosphate = xanthine + 5-phospho-alpha-D-ribose 1-diphosphate [RHEA:10800]
